Lipopolysaccharide Biosynthesis / Recycling in Streptomyces griseofuscus NRRL B 5429
Subsystem of EMBL GEMs Streptomyces griseofuscus NRRL B 5429, a genome-scale metabolic model of Streptomyces griseofuscus NRRL B 5429. It holds 4 reactions.
The model file names no subsystems; reactions are grouped by the subsystem or pathway that their identifiers have in BiGG, VMH, KEGG or MetaCyc, so a group may be only a fragment of its pathway.

1. Galactosyltransferase LPS O antigen biosynthesis
   Undecaprenyl phosphate + UDPgalactose -> UMP + Undecaprenyl-diphosphate-galactose  (cytosol)

2. Rhamnosyl transferase LPS O antigen biosynthesis
   DTDP-L-rhamnose + Undecaprenyl-diphosphate-galactose -> DTDP + H+ + Undecaprenyl-diphosphate-galactose-rhamnose  (cytosol)

3. Mannosyl transferase LPS O antigen biosynthesis
   GDP-D-mannose + Undecaprenyl-diphosphate-galactose-rhamnose -> GDP + H+ + Undecaprenyl-diphosphate-galactose-rhamnose-mannose  (cytosol)

4. Abequosyl transferase LPS O antigen biosynthesis
   Undecaprenyl-diphosphate-galactose-rhamnose-mannose + CDP-abequose -> CDP + H+ + Undecaprenyl diphosphate galactose-rhamnose-mannose-abequose  (cytosol)